A KEGG organism pathway
Organism: Kangiella geojedonensis (Prokaryotes > Bacteria > other Gammaproteobacteria > Kangiella)
The steps and any description are KEGG's general ones. This genome's genes are matched to them by orthology.

[Reactions]
Phosphatidylcholine <=> Arachidonate. Phosphatidylcholine + H2O <=> 1-Acyl-sn-glycero-3-phosphocholine + Arachidonate (R01317, EC 3.1.1.4). Catalysed by phospholipase A1/A2: TQ33_1802.
Leukotriene A4 => Leukotriene B4. Leukotriene A4 + H2O <=> Leukotriene B4 (R03057, EC 3.3.2.6). Catalysed by leukotriene-A4 hydrolase: TQ33_0978.

The pathway described above: Arachidonic acid metabolism - Kangiella geojedonensis
KEGG pathway kge00590
Class: Metabolism > Lipid metabolism
